# External stimuli response > light > red/far red light > substrate adaptor of phytochrome signalling SCF ubiquitin ligase (AFR)

Organism: Davidia involucrata
Source: MapMan bin assignment (PLAZA 5.0)

Genes assigned to this bin (1):
- Dinv32241

Identifier: 26.1.1.5
Parent bin: External stimuli response > light > red/far red light
